Organism: Sphingomonas alpina. Proteins placed by automatic annotation (unreviewed entries).

Sub-pathway: succinyl-CoA from propanoyl-CoA
Step 1 of 3: propionyl-CoA carboxylase (EC 6.4.1.3). Genes: H3Z74_14050 (A0A7H0LE11)
  propanoyl-CoA + hydrogencarbonate + ATP = (S)-methylmalonyl-CoA + ADP + phosphate + H(+) [RHEA:23720]

Pathway: propanoyl-CoA degradation (metabolic intermediate metabolism) in Sphingomonas alpina.
